Fatty Acid Degradation in unclassified Agathobaculum (metagenomic species pangenome msp_1017)
Subsystem of Gut microbiome atlas model msp_1017, a genome-scale metabolic model of unclassified Agathobaculum (metagenomic species pangenome msp_1017). It holds 11 reactions.
The model file names no subsystems; reactions are grouped by the subsystem or pathway that their identifiers have in BiGG, VMH, KEGG or MetaCyc, so a group may be only a fragment of its pathway.

1. Acetyl-CoA:acetyl-CoA C-acetyltransferase, EC 2.3.1.16, 2.3.1.9
   CoA + Acetoacetyl-CoA => 2 Acetyl-CoA  (cytosol)

2. Palmitoyl-CoA:oxygen 2-oxidoreductase, EC 1.3.3.6, 1.3.99.3, 1.3.99.13, 1.3.99.-
   FADH2 + (2E)-Hexadecenoyl-CoA => FAD + Palmitoyl-CoA  (cytosol)

3. (S)-3-Hydroxybutanoyl-CoA hydro-lyase, EC 4.2.1.17
   (S)-3-Hydroxybutyryl-CoA <=> H2O + Crotonyl-CoA  (cytosol)

4. Butanoyl-CoA:oxygen 2-oxidoreductase, EC 1.3.3.6, 1.3.99.2, 1.3.99.3, 1.3.99.-
   Crotonyl-CoA + FADH2 => FAD + Butyryl-CoA  (cytosol)

5. Octanoyl-CoA:oxygen 2-oxidoreductase, EC 1.3.3.6, 1.3.99.3, 1.3.99.13, 1.3.99.-
   FADH2 + (2E)-Octenoyl-CoA => FAD + Octanoyl-CoA  (cytosol)

6. Lauroyl-CoA:(acceptor) 2,3-oxidoreductase, EC 1.3.3.6, 1.3.99.3, 1.3.99.13, 1.3.99.-
   FADH2 + (2E)-Dodecenoyl-CoA => FAD + Lauroyl-CoA  (cytosol)

7. Tetradecanoyl-CoA:(acceptor) 2,3-oxidoreductase, EC 1.3.3.6, 1.3.99.3, 1.3.99.13, 1.3.99.-
   FADH2 + (2E)-Tetradecenoyl-CoA => FAD + Myristoyl-CoA  (cytosol)

8. Hexanoyl-CoA:(acceptor) 2,3-oxidoreductase, EC 1.3.3.6, 1.3.99.2, 1.3.99.3, 1.3.99.13, 1.3.99.-
   FADH2 + (2E)-Hexenoyl-CoA => FAD + Hexanoyl-CoA  (cytosol)

9. Decanoyl-CoA:(acceptor) 2,3-oxidoreductase, EC 1.3.3.6, 1.3.99.3, 1.3.99.13, 1.3.99.-
   FADH2 + (2E)-Decenoyl-CoA => FAD + Decanoyl-CoA  (cytosol)

10. primary_alcohol:NAD+ oxidoreductase, EC 1.1.1.1, 1.1.1.71
   NADH + H+ + RCHO => NAD + 1-Alcohol  (cytosol)

11. Rubredoxin:NAD+ oxidoreductase, EC 1.18.1.1, 1.18.1.4
   NAD + Reduced rubredoxin <=> NADH + H+ + Oxidized rubredoxin  (cytosol)